Organism: Chlorella variabilis. Proteins placed by automatic annotation (unreviewed entries).

Sub-pathway: acetoacetate from (S)-3-hydroxy-3-methylglutaryl-CoA
Step 1 of 1: hydroxymethylglutaryl-CoA lyase (EC 4.1.3.4). Genes: CHLNCDRAFT_138066 (E1Z565)
  (3S)-3-hydroxy-3-methylglutaryl-CoA = acetoacetate + acetyl-CoA [RHEA:24404]

Pathway: (S)-3-hydroxy-3-methylglutaryl-CoA degradation (metabolic intermediate metabolism) in Chlorella variabilis.
